H2BC11: predicted functional interactions
Reactome functional interaction network. Organism: Homo sapiens.

- H2BC11 has a predicted functional interaction (classifier score) with H2AB2 (0.92), H2AC1 (0.90), H2AC4 (0.95), H2AX (0.95), H2AZ2 (0.90), H2BC1 (0.95), H2BC12 (0.89), H2BC13 (0.89), H2BC17 (0.89), H2BC21 (0.92), H2BC3 (0.95), H2BC9 (0.88), H3-3A (0.92), H4C1 (0.92), MACROH2A2 (0.92), MCM2 (0.89), NAP1L4 (0.92), PRKCB (0.89), SSRP1 (0.89), SUPT16H (0.89), USP36 (0.92).